CMP-3-deoxy-D-manno-octulosonate biosynthesis in Pseudomonas chlororaphis

Class: Nucleotide-sugar biosynthesis. Proteins placed by automatic annotation (unreviewed entries).

Sub-pathway: CMP-3-deoxy-D-manno-octulosonate from 3-deoxy-D-manno-octulosonate and CTP
Step 1 of 1: 3-deoxy-manno-octulosonate cytidylyltransferase (EC 2.7.7.38). Genes: kdsB (VM99_09650, A0A0G3GHQ4)
  3-deoxy-alpha-D-manno-oct-2-ulosonate + CTP = CMP-3-deoxy-beta-D-manno-octulosonate + diphosphate [RHEA:23448]
